EMBL GEMs Acetobacter orientalis 21F 2, a genome-scale metabolic model of Acetobacter orientalis 21F 2: subsystems with one or two reactions
The model file names no subsystems; reactions are grouped by the subsystem or pathway that their identifiers have in BiGG, VMH, KEGG or MetaCyc, so a group may be only a fragment of its pathway.

Carbohydrate Metabolism
1. Acetolactate decarboxylase (ACLDC), EC 4.1.1.5
   (S)-2-Acetolactate + H+ => CO2 + R Acetoin  (cytosol)
   Genes: WP_048841409.1

Propanoate metabolism
1. Acetyl-CoA synthase (propionate) (ACS2), EC 6.2.1.17
   ATP + CoA + Propionate (n-C3:0) => AMP + Propanoyl-CoA + Diphosphate  (cytosol)
   Genes: WP_048841889.1 or WP_084594498.1

Nucleotide Metabolism
1. Adenylate kinase (Inorganic triphosphate) (ADK2), EC 2.7.4.3
   AMP + Inorganic triphosphate <=> ADP + Diphosphate  (cytosol)
   Genes: ACZKOO_RS02130
2. CTP synthase  NH3 (CTPS1), EC 6.3.4.2
   ATP + Ammonium + UTP => ADP + CTP + 2 H+ + Phosphate  (cytosol)
   Genes: WP_048841800.1

Nucleotides
1. Adenylate kinase (d form) (ADKd)
   DAMP + DATP <=> 2 DADP  (cytosol)
   Genes: ACZKOO_RS02130
2. Sulfate adenylyltransferase (SADT), EC 2.7.7.4
   ATP + H+ + Sulfate => Adenosine 5'-phosphosulfate + Diphosphate  (cytosol)
   Genes: WP_048841741.1 and WP_048841742.1

Coenzymes and prosthetic groups
1. 4 amino 5 hydroxymethyl 2 methylpyrimidine synthetase (AHMMPS_1)
   5-amino-1-(5-phospho-D-ribosyl)imidazole + H2O => 4-Amino-5-hydroxymethyl-2-methylpyrimidine + Glycolaldehyde + 0.5 O2 + Phosphate  (cytosol)
   Genes: thiC

Purine metabolism (De novo)
1. Phosphoribosylaminoimidazole carboxylase  ATP dependent (AIRC1)
   5-amino-1-(5-phospho-D-ribosyl)imidazole + ATP + CO2 + H2O => 5-amino-1-(5-phospho-D-ribosyl)imidazole-4-carboxylate + ADP + 2 H+ + Phosphate  (cytosol)
   Genes: WP_048841638.1 and WP_084594480.1

TCA cycle
1. Pyruvate dehydrogenase (dihydrolipoamide dehydrogenase) reversible (PDHcr), EC 1.8.1.4
   NAD+ + Dihydrolipoamide => H+ + NADH + Lipoamide  (cytosol)
   Genes: lpdA
2. Oxoglutarate dehydrogenase (lipoamide) (AKGDa), EC 1.2.4.2
   2-Oxoglutarate + H+ + Lipoamide <=> CO2 + S Succinyldihydrolipoamide  (cytosol)
   Genes: WP_048840434.1

Stickland Reaction
1. D-alanine transaminase (ALATA_D), EC 2.6.1.21
   2-Oxoglutarate + D-Alanine <=> D-Glutamate + Pyruvate  (cytosol)
   Genes: WP_048841426.1

Glycerolipid metabolism
1. Alcohol dehydrogenase  glycerol  NADP (ALCD19y), EC 1.1.1.72
   D-Glyceraldehyde + H+ + NADPH => Glycerol + NADP+  (cytosol)
   Genes: WP_048840019.1

Redox Metabolism
1. Aldehyde dehydrogenase  formaldehyde  NAD (ALDD1), EC 1.2.1.46
   Formaldehyde + H2O + NAD+ => Formate + 2 H+ + NADH  (cytosol)
   Genes: WP_048840289.1

Urea cycle/amino group metabolism
1. Arginase (ARGN), EC 3.5.3.1
   L-Arginine + H2O => Ornithine + Urea  (cytosol)
   Genes: WP_048841029.1

Alanine, aspartate and glutamate metabolism
1. Aspartate 4-decarboxylase (ASP4DC), EC 4.1.1.12
   L-Aspartate + H+ => L-Alanine + CO2  (cytosol)
   Genes: WP_048839835.1
2. Serine-pyruvate aminotransferase (SPTc), EC 2.6.1.51
   Pyruvate + L-Serine <=> L-Alanine + Hydroxypyruvate  (cytosol)

Aromatic Compound degradation
1. Benzoylsuccinyl-CoA thiolase (BSCT)
   CoA + 4 H+ + O-Succinylbenzoyl-CoA <=> Succinyl-CoA + Benzoyl-CoA  (cytosol)
2. Succinyl:benzoate CoA transferase (SUCBZT1)
   4 H+ + Succinyl-CoA + Benzoate <=> Succinate + Benzoyl-CoA  (cytosol)

Cellulose Metabolism
1. Cellobiose phosphorylase (CEPA), EC 2.4.1.20
   Phosphate + Cellobiose <=> D-Glucose 1-phosphate + D-Glucose  (cytosol)

Alternate Carbon and Nitrogen source, Amines and Polyamines Metabolism
1. CHOLINE-SULFATASE-RXN (CHOLSH), EC 3.1.6.6
   H2O + Choline sulfate => Choline + H+ + Sulfate  (cytosol)
   Genes: WP_084594461.1

Purine metabolism
1. Deoxyadenosine kinase (DADNK), EC 2.7.1.76
   ATP + Deoxyadenosine => ADP + DAMP + H+  (cytosol)
2. Deoxyguanosine kinase (DGNSK), EC 2.7.1.113, 2.7.1.145, 2.7.1.74
   ATP + Deoxyguanosine => ADP + DGMP + H+  (cytosol)

Other Amino Acid Metabolism
1. D amino acid oxidase (DALAOX), EC 1.4.3.3
   D-Alanine + H2O + O2 => Hydrogen peroxide + Ammonium + Pyruvate  (cytosol)
   Genes: WP_048841137.1

Pyrimidine metabolism
1. DCTP deaminase (DCTPD2), EC 3.5.4.13
   CTP + H+ + H2O => Ammonium + UTP  (cytosol)
   Genes: dcd
2. Thymidylate synthase (FAD dependent) (TMDS3), EC 2.1.1.148
   DUMP + H+ + 5,10-Methylenetetrahydrofolate + NADPH => DTMP + NADP+ + 5,6,7,8-Tetrahydrofolate  (cytosol)
   Genes: thyX

Secondary transporters
1. 2-dehydro-3-deoxy-D-gluconate transport via proton symport, reversible (DDGLCNt2r)
   2-Dehydro-3-deoxy-D-gluconate [extracellular space] + H+ [extracellular space] <=> 2-Dehydro-3-deoxy-D-gluconate [cytosol] + H+ [cytosol]

Riboflavin metabolism
1. GTP cyclohydrolase II (GTPCII)
   GTP + 3 H2O => Formate + 2 H+ + Diphosphate + 2 5 Diamino 6 hydroxy 4 5 phosphoribosylamino pyrimidine  (cytosol)
   Genes: WP_084594356.1
2. Diaminohydroxyphosphoribosylaminopyrimidine deaminase (DHPPDA)
   H+ + H2O + 2 5 Diamino 6 hydroxy 4 5 phosphoribosylamino pyrimidine => 5-Amino-6-(5'-phosphoribosylamino)uracil + Ammonium  (cytosol)

Sulfur metabolism
1. FMNH2 dependent monooxygenase (FDMOtau)
   Reduced FMN + O2 + Taurine => Aminoacetaldehyde + FMN + H+ + H2O + Sulfite  (cytosol)
   Genes: WP_048841558.1
2. Sulfite reductase (NADPH2) (SULRi), EC 1.8.1.2
   5 H+ + 3 NADPH + Sulfite => 3 H2O + Hydrogen sulfide + 3 NADP+  (cytosol)
   Genes: WP_048841562.1 and WP_048841747.1

Energy Metabolism
1. Quinon:iron(III) oxidoreductase (FERIRDe)
   2 Fe3+ [extracellular space] + Ubiquinol [cytosol] => 2 Fe2+ [extracellular space] + 2 H+ [extracellular space] + Ubiquinone [cytosol]

Membrane bioenergetics
1. FMN reductase  NADPH dependent (FMNRy)
   FMN + H+ + NADPH => NADP+ + Flavin mononucleotide reduced  (cytosol)

Photosynthesis
1. Ferredoxin---NADP+ reductase (FNOR), EC 1.18.1.2
   H+ + NADP+ + 2 Reduced ferredoxin <=> NADPH + 2 Oxidized ferredoxin  (cytosol)

Glycolysis
1. GADktpp, EC 1.1.99.3
   FAD [cytosol] + D-Gluconate [periplasm] <=> FADH2 [cytosol] + 2-Dehydro-D-gluconate [periplasm]
   Genes: ACZKOO_RS04890 and ACZKOO_RS06540

Glycine, serine and threonine metabolism
1. Glycine-cleavage complex (GCCa), EC 1.4.4.2
   Glycine + H+ + Lipoylprotein => CO2 + S Aminomethyldihydrolipoylprotein  (cytosol)
   Genes: WP_048842303.1

One carbon pool by folate
1. Glycine cleavage complex (GCCb), EC 2.1.2.10
   5,6,7,8-Tetrahydrofolate + S Aminomethyldihydrolipoylprotein => 5,10-Methylenetetrahydrofolate + Ammonium + Dihydrolipolprotein  (cytosol)

Galactose metabolism
1. Beta-glucuronidase (tryptophanyl) (GLCAASE3)
   H2O + Tryptophanyl-beta-D-glucuronide => D-Glucuronate + H+ + L-Tryptophan  (cytosol)
2. Glucuronosyltransferase (tryptophanyl) (GLCURT)
   L-Tryptophan + UDP-D-glucuronate <=> UDP + Tryptophanyl-beta-D-glucuronide  (cytosol)

Glyoxylate Metabolism
1. Glycolate dehydrogenase (NAD) (GLYCLTDx), EC 1.1.1.79
   Glyoxylate + H+ + NADH => Glycolate + NAD+  (cytosol)
   Genes: WP_048840170.1 or WP_048841509.1 or WP_048842022.1
2. Glycolate dehydrogenase (NADP) (GLYCLTDy), EC 1.1.1.79
   Glyoxylate + H+ + NADPH => Glycolate + NADP+  (cytosol)
   Genes: WP_048841509.1 or WP_048842022.1

Calvin cycle/Pentose phosphate pathway
1. Glyoxalase I; Ni-dependent (GLYOX_1), EC 4.4.1.5
   (R)-S-Lactoylglutathione <=> Reduced glutathione + Methylglyoxal  (cytosol)
   Genes: WP_048840532.1

Glutathione metabolism
1. Glutathione peridoxase (GTHPi), EC 1.11.1.9
   2 Reduced glutathione + Hydrogen peroxide => Oxidized glutathione + 2 H2O  (cytosol)
   Genes: ACZKOO_RS12685

Amino acids and related molecules
1. Histidinol phosphate transaminase (HSTPTr), EC 2.6.1.9
   L-Glutamate + 3-(Imidazol-4-yl)-2-oxopropyl phosphate => 2-Oxoglutarate + H+ + L-Histidinol phosphate  (cytosol)
   Genes: WP_048840799.1

Citrate cycle (TCA cycle)
1. Isocitrate dehydrogenase (NAD) (ICDHx), EC 1.1.1.41
   Isocitrate + NAD+ <=> 2-Oxoglutarate + CO2 + NADH  (cytosol)
   Genes: ACZKOO_RS01770

NAD Metabolism
1. Nicotinate-mononucleotide adenylyltransferase (NADS2), EC 6.3.5.1
   ATP + Deamino-NAD+ + L-Glutamine + H2O => AMP + L-Glutamate + H+ + NAD+ + Diphosphate  (cytosol)
   Genes: WP_048840798.1
2. Nicotinamide ribonucleotide phosphohydrolase (NMNHYD), EC 3.1.3.5
   H2O + NMN => Phosphate + N Ribosylnicotinamide C11H15N2O5  (cytosol)

Channel-type facilitator
1. Nitrite transport, extracellular (NARK)
   Nitrite [cytosol] => Nitrite [extracellular space]

Other
1. Ammomnium proton dissociation (NH3c)
   H+ + Ammonia <=> Ammonium  (cytosol)
   Genes: none (spontaneous)

Biomass and maintenance functions
1. Nucleoside-triphosphatase (ATP) (NTP1), EC 3.6.4.9
   ATP + H2O => ADP + H+ + Phosphate  (cytosol)
   Genes: ftsH or dnaK
2. ATP maintenance requirement (ATPM), EC 3.6.1.15, 3.6.1.3, 3.6.1.5
   ATP + H2O => ADP + H+ + Phosphate  (cytosol)
   Genes: none (spontaneous)

Nitrite metabolism
1. NTRARz
   Nitrate + Reduced thioredoxin => H2O + Nitrite + Oxidized thioredoxin  (cytosol)
   Genes: ACZKOO_RS08820

Amino Acid Metabolism
1. Ornithine transacetylase (ORNTAC), EC 2.3.1.35
   N2-Acetyl-L-ornithine + L-Glutamate <=> N-Acetyl-L-glutamate + Ornithine  (cytosol)
   Genes: argJ

Aromatic Acid Breakdown
1. Phenylacetic acid transport via outer membrane porin (PACt1)
   Phenylacetic acid [extracellular space] <=> Phenylacetic acid [periplasm]
   Genes: ACZKOO_RS13525

Respiration
1. Polyphosphate kinase (PPK2r)
   ATP + Diphosphate => ADP + Inorganic triphosphate  (cytosol)
   Genes: WP_048841066.1 or WP_048842203.1
2. Polyphosphate kinase (PPKr)
   ATP + Phosphate => ADP + Diphosphate  (cytosol)
   Genes: WP_048842203.1

Vitamin B6 metabolism
1. Pyridoxine oxidase (PYDXNO), EC 1.4.3.5
   O2 + Pyridoxine => Hydrogen peroxide + Pyridoxal  (cytosol)
   Genes: WP_048840248.1 or WP_048841729.1

Pyridoxine Metabolism
1. Pyridoxal oxidase (PYDXO), EC 1.4.3.5
   2 Hydrogen peroxide + Pyridoxamine => 2 H2O + Ammonium + 0.5 O2 + Pyridoxal  (cytosol)
   Genes: WP_048841729.1

Alternate Carbon source
1. Raffinose hydrolase (RAFHpp), EC 3.2.1.26
   H2O + Raffinose => D-Fructose + Melibiose  (periplasm)

Pentose and glucuronate interconversions
1. Ribitol transport in via proton symporter (Rbtt2)
   H+ [extracellular space] + Ribitol [extracellular space] => H+ [cytosol] + Ribitol [cytosol]
   Genes: ACZKOO_RS02105
2. Ribitol dehydrogenase (RBTDG), EC 1.1.1.56
   NAD+ + Ribitol <=> H+ + NADH + D-Ribulose  (cytosol)
   Genes: WP_048841307.1

Glyoxylate and dicarboxylate metabolism
1. Serine-glyoxilate aminotransferase (SPT_syn), EC 2.6.1.45
   Glyoxylate + L-Serine <=> Glycine + Hydroxypyruvate  (cytosol)

Oxidoreduction of electron transfer metabolites
1. Succinyl-coA reductase (NADPH) (SSCOARy), EC 1.2.1.76
   H+ + NADPH + Succinyl-CoA <=> CoA + NADP+ + Succinic semialdehyde  (cytosol)
   Genes: WP_048839886.1

Cofactor and Prosthetic Group Metabolism
1. Hydrogen peroxide reductase (thioredoxin) (THIORDXi), EC 1.11.1.16
   Hydrogen peroxide + Reduced thioredoxin => 2 H2O + Oxidized thioredoxin  (cytosol)
   Genes: (trxA and WP_048842026.1) or (WP_048840820.1 and WP_048842026.1)

Starch and sucrose metabolism
1. Alpha,alpha-trehalase (TREHe), EC 3.2.1.28
   H2O + Trehalose => 2 D-Glucose  (extracellular space)
   Genes: WP_084594390.1

Tryptophan metabolism
1. Tryptophan transaminase (TRPTA), EC 2.6.1.27
   2-Oxoglutarate + L-Tryptophan <=> L-Glutamate + Indolepyruvate  (cytosol)
   Genes: WP_048841897.1 or WP_084594466.1

UREA CYCLE
1. Urease (UREA), EC 3.5.1.5
   2 H+ + H2O + Urea => CO2 + 2 Ammonium  (cytosol)
   Genes: WP_048841301.1 and ACZKOO_RS12810 and ACZKOO_RS12805

Transport, ABC system
1. Urea transport via ABC system (periplasm) (UREAabcpp)
   ATP [cytosol] + H2O [cytosol] + Urea [periplasm] => ADP [cytosol] + H+ [cytosol] + Phosphate [cytosol] + Urea [cytosol]
   Genes: WP_048841291.1 and WP_048841292.1 and urtC and urtB and WP_048841295.1